# Usp44
Organism: Rattus norvegicus (translated from human by orthology)
Identifier: A0A8I6A942

Regulation collected from pathway and interaction resources:
- B0BMU5 induces transcription of Usp44 [ExTRI, NTNU.Curated; PMID 20505756]
- Foxp3 regulates transcription of Usp44 [HTRIdb; PMID 20554955]
- Binding partners, no direction known: A6KSY5 [HINT, IntAct; PMID 19615732, 33961781, 28514442]